Urea cycle in Sparassis crispa

Class: Nitrogen metabolism. Proteins placed by automatic annotation (unreviewed entries).

Sub-pathway: L-ornithine and urea from L-arginine
Step 1 of 1: arginase (EC 3.5.3.1). Genes: SCP_0400950 (A0A401GHP6), SCP_0400830 (A0A401GHR2)
  L-arginine + H2O = urea + L-ornithine [RHEA:20569]
